N(7)-methylguanine-tRNA biosynthesis in Megafenestra aurita

Class: tRNA modification. Proteins placed by automatic annotation (unreviewed entries).

Member: tRNA (guanine(46)-N(7))-methyltransferase (EC 2.1.1.33). Genes: EOG090X0BSB (A0A4Y7NI84)
  guanosine(46) in tRNA + S-adenosyl-L-methionine = N(7)-methylguanosine(46) in tRNA + S-adenosyl-L-homocysteine [RHEA:42708]
